Organism: Miscanthus sinensis
Source: MapMan bin assignment (PLAZA 5.0)

Genes assigned to this bin (5):
Misin05G276600, Misin06G269500, Misin07G527000, Misin08G103300, Misin08G311500

MapMan bin: Nutrient uptake > nitrogen assimilation > aspartate aminotransferase
Identifier: 25.1.6
Parent bin: Nutrient uptake > nitrogen assimilation
